Organism: Cellulomonas aerilata. Proteins placed by automatic annotation (unreviewed entries).

Member: glycerol-3-phosphate dehydrogenase [NAD(P)(+)] (EC 1.1.1.94); glycerol-3-phosphate dehydrogenase (NAD(+)) (EC 1.1.1.8). Genes: gpsA (CAE01nite_34780, A0A512DGZ5)
  sn-glycerol 3-phosphate + NAD(+) = dihydroxyacetone phosphate + NADH + H(+) [RHEA:11092]
  sn-glycerol 3-phosphate + NADP(+) = dihydroxyacetone phosphate + NADPH + H(+) [RHEA:11096]

Pathway: glycerophospholipid metabolism (membrane lipid metabolism) in Cellulomonas aerilata.
